PRPP biosynthesis I

Organism: Populus trichocarpa
Source: Plant Reactome R-PTI-1119278

Inferred computationally, by protein orthology, from the curated rice pathway; names of forms and residue numbers follow that pathway's proteins.

Parent pathway: Nucleotide metabolism

Steps:

1. ribose-phosphate diphosphokinase
Equation: ATP + R5P -> AMP + PRPP
Takes place in: cytosol
Catalysed by: ribose phosphate diphosphokinase, ribose phosphate diphosphokinase activity (EC 2.7.6.1)
Where:
  R5P = D-ribofuranose 5-phosphate(2-)
  PRPP = 5-O-phosphonato-alpha-D-ribofuranosyl diphosphate(5-)
  ribose phosphate diphosphokinase = any of LOC7460761, LOC7469388, Homologues of phosphoribosyl transferase (LOC_OS02G48390.1)
  Homologues of phosphoribosyl transferase (LOC_OS02G48390.1) = any of LOC7464799, LOC7468738

Participating genes (4): LOC7460761, LOC7464799, LOC7468738, LOC7469388